# Folate biosynthesis - Sediminicurvatus halobius
KEGG pathway shai00790
Organism: Sediminicurvatus halobius (Prokaryotes > Bacteria > other Gammaproteobacteria > Sediminicurvatus)
The steps and any description are KEGG's general ones. This genome's genes are matched to them by orthology.
Class: Metabolism > Metabolism of cofactors and vitamins

Tetrahydrofolate biosynthesis, GTP => THF (module M00126, complete in this genome)
(1) GTP => Formamidopyrimidine nucleoside triphosphate. GTP + H2O <=> Formamidopyrimidine nucleoside triphosphate (R00428, EC 3.5.4.16). Catalysed by GTP cyclohydrolase IA: folE (LMH63_16040).
(2) Formamidopyrimidine nucleoside triphosphate => 2,5-Diaminopyrimidine nucleoside triphosphate. Formamidopyrimidine nucleoside triphosphate + H2O <=> 2,5-Diaminopyrimidine nucleoside triphosphate + Formate (R05046, EC 3.5.4.16). Catalysed by GTP cyclohydrolase IA: folE.
(3) 2,5-Diaminopyrimidine nucleoside triphosphate <=> 2,5-Diamino-6-(5'-triphosphoryl-3',4'-trihydroxy-2'-oxopentyl)-amino-4-oxopyrimidine (R05048, EC 3.5.4.16). Catalysed by GTP cyclohydrolase IA: folE.
(4) 2,5-Diamino-6-(5'-triphosphoryl-3',4'-trihydroxy-2'-oxopentyl)-amino-4-oxopyrimidine => 7,8-Dihydroneopterin 3'-triphosphate. 7,8-Dihydroneopterin 3'-triphosphate + H2O <=> 2,5-Diamino-6-(5'-triphosphoryl-3',4'-trihydroxy-2'-oxopentyl)-amino-4-oxopyrimidine (R04639, EC 3.5.4.16). Catalysed by GTP cyclohydrolase IA: folE.
(5) 7,8-Dihydroneopterin 3'-triphosphate => Dihydroneopterin phosphate. Reaction R04638. No gene is listed for this step.
(6) Dihydroneopterin phosphate => 7,8-Dihydroneopterin. Reaction R04621. No gene is listed for this step.
  Alternative to steps 5-6: 7,8-Dihydroneopterin 3'-triphosphate => 7,8-Dihydroneopterin. 7,8-Dihydroneopterin 3'-triphosphate + 3 H2O <=> 7,8-Dihydroneopterin + 3 Orthophosphate (R04620, EC 3.1.3.1). Catalysed by alkaline phosphatase D: LMH63_14455.
(7) 7,8-Dihydroneopterin => 6-(Hydroxymethyl)-7,8-dihydropterin. 7,8-Dihydroneopterin <=> Glycolaldehyde + 6-(Hydroxymethyl)-7,8-dihydropterin (R03504, EC 4.1.2.25). Catalysed by 7,8-dihydroneopterin aldolase/epimerase/oxygenase: folB (LMH63_00845).
(8) 6-(Hydroxymethyl)-7,8-dihydropterin => 6-Hydroxymethyl-7,8-dihydropterin diphosphate. ATP + 6-(Hydroxymethyl)-7,8-dihydropterin <=> AMP + 6-Hydroxymethyl-7,8-dihydropterin diphosphate (R03503, EC 2.7.6.3). Catalysed by 2-amino-4-hydroxy-6-hydroxymethyldihydropteridine diphosphokinase: folK (LMH63_00850), folK (LMH63_13930).
(9) From the product of step 7: 6-(Hydroxymethyl)-7,8-dihydropterin => Dihydropteroate. 6-(Hydroxymethyl)-7,8-dihydropterin + 4-Aminobenzoate <=> Dihydropteroate + H2O (R03066, EC 2.5.1.15). Catalysed by dihydropteroate synthase: folP (LMH63_12980).
(10) From the product of step 8: 6-Hydroxymethyl-7,8-dihydropterin diphosphate => Dihydropteroate. 6-Hydroxymethyl-7,8-dihydropterin diphosphate + 4-Aminobenzoate <=> Diphosphate + Dihydropteroate (R03067, EC 2.5.1.15). Catalysed by dihydropteroate synthase: folP.
(11) Dihydropteroate => Dihydrofolate. ATP + Dihydropteroate + L-Glutamate <=> ADP + Orthophosphate + Dihydrofolate (R02237, EC 6.3.2.12, 6.3.2.17). Catalysed by dihydrofolate synthase / folylpolyglutamate synthase: LMH63_04925.
(12) Dihydrofolate <=> Tetrahydrofolate. Tetrahydrofolate + NAD+ <=> Dihydrofolate + NADH + H+ (R00936, EC 1.5.1.3). Catalysed by dihydrofolate reductase: LMH63_16410. Alternatively: Tetrahydrofolate + NADP+ <=> Dihydrofolate + NADPH + H+ (R00939, EC 1.5.1.3). Catalysed by dihydrofolate reductase: LMH63_16410.

Molybdenum cofactor biosynthesis, GTP => molybdenum cofactor (module M00880, complete in this genome)
(1) GTP => (8S)-3',8-Cyclo-7,8-dihydroguanosine 5'-triphosphate. GTP + S-Adenosyl-L-methionine + Reduced acceptor <=> (8S)-3',8-Cyclo-7,8-dihydroguanosine 5'-triphosphate + 5'-Deoxyadenosine + L-Methionine + Acceptor (R09394, EC 4.1.99.22). Catalysed by GTP 3',8-cyclase: moaA (LMH63_00310).
(2) (8S)-3',8-Cyclo-7,8-dihydroguanosine 5'-triphosphate => Precursor Z. (8S)-3',8-Cyclo-7,8-dihydroguanosine 5'-triphosphate + H2O <=> Precursor Z + Diphosphate (R11372, EC 4.6.1.17). Catalysed by cyclic pyranopterin monophosphate synthase: moaC (LMH63_12250).
(3) Precursor Z => Molybdopterin. Precursor Z + 2 Thiocarboxy-[sulfur-carrier protein] <=> Molybdopterin + 2 Sulfur-carrier protein (R09395, EC 2.8.1.12). Catalysed by molybdopterin synthase catalytic subunit: LMH63_00305.
(4) Molybdopterin => Adenylated molybdopterin. ATP + Molybdopterin <=> Diphosphate + Adenylated molybdopterin (R09726, EC 2.7.7.75). Catalysed by molybdopterin adenylyltransferase: moaB (LMH63_01905).
(5) Adenylated molybdopterin => Molybdoenzyme molybdenum cofactor. Adenylated molybdopterin + Molybdate <=> Molybdoenzyme molybdenum cofactor + AMP + H2O (R09735, EC 2.10.1.1). Catalysed by molybdopterin molybdotransferase: LMH63_00320, LMH63_01985, LMH63_14655, LMH63_14660.

Further reactions
  GTP => 2,5-Diamino-6-(5-phospho-D-ribosylamino)pyrimidin-4(3H)-one. GTP + 4 H2O <=> Formate + 2,5-Diamino-6-(5-phospho-D-ribosylamino)pyrimidin-4(3H)-one + 2 Orthophosphate (R00425, EC 3.5.4.25). Catalysed by GTP cyclohydrolase II: LMH63_06950; 3,4-dihydroxy 2-butanone 4-phosphate synthase / GTP cyclohydrolase II: ribB (LMH63_14620).
  7-Cyano-7-carbaguanine => 7-Aminomethyl-7-carbaguanine. 7-Aminomethyl-7-carbaguanine + 2 NADP+ <=> 7-Cyano-7-carbaguanine + 2 NADPH + 2 H+ (R07605, EC 1.7.1.13). Catalysed by 7-cyano-7-deazaguanine reductase: queF (LMH63_08270).
  7,8-Dihydroneopterin 3'-triphosphate <=> 7,8-Dihydromonapterin 3'-triphosphate (R11082, EC 5.1.99.7). Catalysed by D-erythro-7,8-dihydroneopterin triphosphate epimerase: folX (LMH63_16045).
  7,8-Dihydroneopterin => 7,8-Dihydroxanthopterin. 7,8-Dihydroneopterin + Oxygen <=> 7,8-Dihydroxanthopterin + Formate + Glycolaldehyde (R11037, EC 1.13.11.81). Catalysed by 7,8-dihydroneopterin aldolase/epimerase/oxygenase: folB.
  7,8-Dihydroneopterin <=> 7,8-Dihydromonapterin (R11073, EC 5.1.99.8). Catalysed by 7,8-dihydroneopterin aldolase/epimerase/oxygenase: folB.
  Dihydrofolate <=> Folate. Dihydrofolate + NAD+ <=> Folate + NADH + H+ (R02235, EC 1.5.1.3). Catalysed by dihydrofolate reductase: LMH63_16410.
  Folate => Tetrahydrofolate. Tetrahydrofolate + 2 NAD+ <=> Folate + 2 NADH + 2 H+ (R00937, EC 1.5.1.3). Catalysed by dihydrofolate reductase: LMH63_16410.
  Tetrahydrofolate <=> THF-L-glutamate. ATP + Tetrahydrofolate + L-Glutamate <=> ADP + Orthophosphate + THF-L-glutamate (R00942, EC 6.3.2.17). Catalysed by dihydrofolate synthase / folylpolyglutamate synthase: LMH63_04925.
  Folate => Tetrahydrofolate. Tetrahydrofolate + 2 NADP+ <=> Folate + 2 NADPH + 2 H+ (R00940, EC 1.5.1.3). Catalysed by dihydrofolate reductase: LMH63_16410.
  Dihydrofolate <=> Folate. Dihydrofolate + NADP+ <=> Folate + NADPH + H+ (R02236, EC 1.5.1.3). Catalysed by dihydrofolate reductase: LMH63_16410.
  4a-Hydroxytetrahydrobiopterin => Dihydrobiopterin. 4a-Hydroxytetrahydrobiopterin <=> Dihydrobiopterin + H2O (R04734, EC 4.2.1.96). Catalysed by 4a-hydroxytetrahydrobiopterin dehydratase: LMH63_12255.
  7,8-Dihydrobiopterin => Tetrahydrobiopterin. Tetrahydrobiopterin + NADP+ <=> 7,8-Dihydrobiopterin + NADPH + H+ (R11765, EC 1.5.1.3). Catalysed by dihydrofolate reductase: LMH63_16410.
  Molybdoenzyme molybdenum cofactor => Guanylyl molybdenum cofactor. Molybdoenzyme molybdenum cofactor + GTP <=> Guanylyl molybdenum cofactor + Diphosphate (R11581, EC 2.7.7.77). Catalysed by molybdenum cofactor guanylyltransferase: mobA (LMH63_00325).
  Molybdoenzyme molybdenum cofactor => Cytidylyl molybdenum cofactor. Molybdoenzyme molybdenum cofactor + CTP <=> Cytidylyl molybdenum cofactor + Diphosphate (R11582, EC 2.7.7.76). Catalysed by molybdenum cofactor cytidylyltransferase: LMH63_02210.
  Chorismate => 4-Amino-4-deoxychorismate. Chorismate + L-Glutamine <=> 4-Amino-4-deoxychorismate + L-Glutamate (R01716, EC 2.6.1.85). Catalysed by para-aminobenzoate synthetase component I: pabB (LMH63_03115).
  4-Amino-4-deoxychorismate => 4-Aminobenzoate. 4-Amino-4-deoxychorismate <=> 4-Aminobenzoate + Pyruvate (R05553, EC 4.1.3.38). Catalysed by 4-amino-4-deoxychorismate lyase: pabC (LMH63_12050).
  THF-polyglutamate <=> THF-polyglutamate. ATP + THF-polyglutamate(n) + L-Glutamate <=> ADP + Orthophosphate + THF-polyglutamate(n+1) (R04241, EC 6.3.2.17). Catalysed by dihydrofolate synthase / folylpolyglutamate synthase: LMH63_04925.

Modules complete in this genome
  Tetrahydrofolate biosynthesis, GTP => THF (M00126)
  Molybdenum cofactor biosynthesis, GTP => molybdenum cofactor (M00880)
